L-alanine degradation via dehydrogenase pathway in Nonomuraea diastatica

Class: Amino-acid degradation. Proteins placed by automatic annotation (unreviewed entries).

Sub-pathway: NH(3) and pyruvate from L-alanine
Step 1 of 1: alanine dehydrogenase (EC 1.4.1.1). Genes: ald (E1294_28640, A0A4R4WKU3), ald (E1294_12085, A0A4V2YF96)
  L-alanine + NAD(+) + H2O = pyruvate + NH4(+) + NADH + H(+) [RHEA:18405]
